Vibrio_splendidus_S52_bc47_testmultiplegenomes (TheMEMOLab/SalmonMicrobialGenomeAtlas_SMGA): genome-scale metabolic model of Vibrio splendidus
File Vibrio_splendidus_S52_bc47_testmultiplegenomes.mat in the GitHub repository TheMEMOLab/SalmonMicrobialGenomeAtlas_SMGA.

The model has 1430 reactions, 1219 metabolites and 1108 genes. Metabolites by compartment: cytosol 1092, extracellular space 127.
The model file names no subsystems; reactions are grouped by the subsystem or pathway that their identifiers have in BiGG, VMH, KEGG or MetaCyc, so a group may be only a fragment of its pathway.

Subsystems (reactions, genes):
- Reactions with no subsystem: 317, 257
- Transport: 159, 244
- Exchange/demand reaction: 123, 0
- Purine metabolism: 87, 81
- Pyrimidine metabolism: 64, 39
- Fatty acid biosynthesis: 35, 25
- Glycine, serine and threonine metabolism: 30, 41
- Arginine and proline metabolism: 26, 38
- Porphyrin and chlorophyll metabolism: 25, 23
- Alanine, aspartate and glutamate metabolism: 23, 34
- Glycolysis / Gluconeogenesis: 21, 32
- Cysteine and methionine metabolism: 20, 20
- Phenylalanine, tyrosine and tryptophan biosynthesis: 20, 18
- Lipopolysaccharide biosynthesis: 20, 20
- Ubiquinone and other terpenoid-quinone biosynthesis: 18, 20
- Pentose phosphate pathway: 16, 21
- Histidine metabolism: 15, 17
- Nicotinate and nicotinamide metabolism: 14, 21
- Folate biosynthesis: 14, 16
- Fatty acid elongation: 14, 7
- Pantothenate and CoA biosynthesis: 13, 10
- Pyruvate metabolism: 13, 16
- Glyoxylate and dicarboxylate metabolism: 12, 17
- Fatty Acid Degradation: 12, 8
- Galactose metabolism: 12, 14
- Lysine biosynthesis: 12, 8
- Terpenoid backbone biosynthesis: 12, 9
- Citrate cycle (TCA cycle): 11, 11
- Valine, leucine and isoleucine biosynthesis: 11, 11
- Amino sugar and nucleotide sugar metabolism: 10, 12
- Vitamin B6 metabolism: 10, 8
- Pentose and glucuronate interconversions: 10, 13
- Propanoate metabolism: 10, 14
- Thiamine metabolism: 10, 9
- Riboflavin metabolism: 9, 10
- One carbon pool by folate: 9, 9
- Phenylalanine metabolism: 8, 15
- biotin biosynthesis I: 8, 11
- Exchange and demand reactions: 7, 0
- Nitrogen metabolism: 7, 9
- Starch and sucrose metabolism: 7, 7
- Valine, leucine and isoleucine degradation: 7, 7
- Peptidoglycan biosynthesis: 7, 5
- Glutathione metabolism: 6, 13
- Methane metabolism: 6, 6
- Fructose and mannose metabolism: 6, 6
- Biotin metabolism: 6, 5
- superpathway of chorismate metabolism: 5, 5
- Glycerophospholipid metabolism: 5, 4
- Streptomycin biosynthesis: 5, 1
- molybdenum cofactor biosynthesis: 5, 7
- Taurine and hypotaurine metabolism: 3, 5
- D-Glutamine and D-glutamate metabolism: 3, 3
- Lysine degradation: 3, 3
- Glycerolipid metabolism: 3, 8
- Sulfur metabolism: 3, 6
- Carbon fixation in photosynthetic organisms: 3, 4
- Tyrosine metabolism: 3, 4
- adenosylcobalamin biosynthesis II (aerobic): 3, 2
- D-Alanine metabolism: 2, 2
- Carbon fixation pathways in prokaryotes: 2, 5
- Tryptophan metabolism: 2, 1
- Phosphonate and phosphinate metabolism: 2, 2
- beta-Alanine metabolism: 2, 5
- Inositol phosphate metabolism: 2, 1
- Butanoate metabolism: 2, 6
- Benzoate degradation: 2, 3
- long-chain fatty acid activation: 2, 4
- Lipoic acid metabolism: 2, 1
- glycerol-3-phosphate to cytochrome bo oxidase electron transfer: 2, 1
- Lipid A-core biosynthesis (E. coli K-12): 2, 2
- aerobic respiration I (cytochrome c): 2, 13
- bis(guanylyl molybdenum cofactor) biosynthesis: 2, 1
- (aminomethyl)phosphonate degradation: 1, 2
- iron reduction and absorption: 1, 0
- pyruvate fermentation to acetate and lactate I: 1, 4
- superoxide radicals degradation: 1, 2
- pentose phosphate pathway (oxidative branch) I: 1, 1
- beta-alanine biosynthesis II: 1, 1
- glycerol degradation V: 1, 1
- superpathway of (Kdo)2-lipid A biosynthesis: 1, 1
- sedoheptulose bisphosphate bypass: 1, 1
- L-lysine biosynthesis I: 1, 1
- Aminobenzoate degradation: 1, 3
- Biosynthesis of siderophore group nonribosomal peptides: 1, 3
- Cyanoamino acid metabolism: 1, 2
- 2-deoxy-D-glucose 6-phosphate degradation: 1, 1
- rubber biosynthesis: 1, 1
- superpathway of purine nucleotides de novo biosynthesis II: 1, 1
- formaldehyde oxidation II (glutathione-dependent): 1, 1
- ophiobolin F biosynthesis: 1, 1
- glycerol degradation I: 1, 1
- S-adenosyl-L-methionine cycle I: 1, 1
- Ascorbate and aldarate metabolism: 1, 1
- 9-decynoate biosynthesis: 1, 4
- muropeptide degradation: 1, 1
- L-ascorbate degradation I (bacterial, anaerobic): 1, 2
- ATP biosynthesis: 1, 17
- superpathway of histidine, purine, and pyrimidine biosynthesis: 1, 1
- sporopollenin precursors biosynthesis: 1, 1
- Biosynthesis of unsaturated fatty acids: 1, 1
- superpathway of methylglyoxal degradation: 1, 1
- bis(tungstenpterin) cofactor biosynthesis: 1, 3
- superpathway of phospholipid biosynthesis I (bacteria): 1, 1
- heterolactic fermentation: 1, 2
- S-methyl-5'-thioadenosine degradation III: 1, 2
- base-degraded thiamine salvage: 1, 1
- thiamine diphosphate biosynthesis I (E. coli): 1, 2
- lipoate biosynthesis and incorporation III (Bacillus): 1, 1
- L-lysine degradation VII: 1, 0
- guanylyl molybdenum cofactor biosynthesis: 1, 1
- glycogen degradation I: 1, 1
- thiazole biosynthesis II (aerobic bacteria): 1, 1
- UDP-N-acetyl-beta-L-fucosamine biosynthesis: 1, 1
- biotin biosynthesis II: 1, 1
- thiazole biosynthesis I (facultative anaerobic bacteria): 1, 1
- methylerythritol phosphate pathway I: 1, 1
- methanogenesis from H2 and CO2: 1, 2
- prenylated FMNH2 biosynthesis: 1, 2

Biomass reaction GramNegativeBiomass auto biomass: 40.1102 ATP + 35.5403 H2O + 0.00280616 Thiamine diphosphate + 0.00280616 Riboflavin + 0.00280616 Nicotinamide adenine dinucleotide + 0.00280616 Fe2+ + 0.00280616 Iron (Fe3+) + 0.00280616 Nicotinamide adenine dinucleotide phosphate + 0.219088 L-Glutamate + 0.219088 L-Glutamine + 0.00280616 Reduced glutathione + 0.00280616 Coenzyme A + 0.0908319 UTP + 0.00280616 FMN + 0.00280616 Flavin adenine dinucleotide oxidized + 0.00280616 Pyridoxal 5'-phosphate + 0.127801 L-Methionine + 0.00280616 S-Adenosyl-L-methionine + 0.179456 L-Serine + 0.427934 L-Alanine + 0.00280616 Protoheme + 0.135407 GTP + 0.200831 L-Aspartate + 0.50987 Glycine + 0.00280616 UDP-N-acetyl-D-glucosamine + 0.285438 L-Lysine + 0.200831 L-Asparagine + 0.0841036 CTP + 0.00280616 Sulfate + 0.246697 L-Arginine + 0.0472019 L-Tryptophan + 0.154519 L-Phenylalanine + 0.120677 L-Tyrosine + 0.211073 L-Threonine + 0.0761465 L-Cysteine + 0.00280616 5,6,7,8-Tetrahydrofolate + 0.00280616 10-Formyltetrahydrofolate + 0.00280616 5-Methyltetrahydrofolate + 0.00280616 Biotin + 0.375389 L-Leucine + 0.0178801 DATP + 0.00280616 Putrescine + 0.0792636 L-Histidine + 0.352233 L-Valine + 0.184355 L-Proline + 0.00280616 Adenosylcobalamin + 0.0141631 DGTP + 0.0178801 DTTP + 0.241799 L-Isoleucine + 0.0141631 DCTP + 0.00280616 Siroheme + 0.00280616 Co2+ + 0.0250106 Undecaprenyl diphosphate + 0.00280616 Zinc + 0.00280616 Spermidine + 0.00280616 Potassium + 0.00280616 ACP + 0.00280616 Calcium + 0.00280616 Copper + 0.00280616 Manganese + 0.0311453 Phosphatidylethanolamine (dioctadecanoyl, n-C18:0) + 0.0311453 Phosphatidylglycerol (dioctadecanoyl, n-C18:0) + 0.00280616 Chloride + 0.00280616 Ubiquinone-8 + 0.00280616 Menaquinone 8 + 0.00280616 2-Demethylmenaquinone 8 + 0.0250106 Core oligosaccharide lipid A + 0.00280616 Magnesium + 0.0250106 PGP + 0.0311453 Cardiolipin (tetraoctadecanoyl, n-C18:0) + proteinsynth + dnarep + rnatrans => 40 H+ + 40 ADP + 39.9972 Phosphate + Biomass: total + 0.484605 Diphosphate + 0.00280616 5,6-Dimethylbenzimidazole + 0.00280616 Cobinamide + 0.00280616 Apoprotein + 0.0250106 PGPm1